Glyoxylate and dicarboxylate metabolism in Qiania dongpingensis
Subsystem of 2763669.3 (emmamglass/ProbioticsAndWomensHealth), a genome-scale metabolic model of Qiania dongpingensis. It holds 9 reactions and 14 genes.
The model file names no subsystems; reactions are grouped by the subsystem or pathway that their identifiers have in BiGG, VMH, KEGG or MetaCyc, so a group may be only a fragment of its pathway.
Identifiers like bpro:PMF13cell1_04849 are KEGG genes, often of other species, which seem to stand in for this genome's matching genes.

1. CAT (rxn31381_c), EC 1.11.1.21, 1.11.1.6
   2 H2O2 → 2 H2O + O2  (cytosol)
   Genes: bpro:PMF13cell1_04849

2. Phosphoglycolate Phosphatase, Glyoxysomal (rxn35247_c), EC 3.1.3.18
   2-Phosphoglycolate + H2O → Glycolate + Phosphate  (cytosol)
   Genes: pasa:BAOM_3710 or arf:AR1Y2_3104 or rgr:FZ934_06885

3. Glycolate dehydrogenase (NAD) (rxn34300_c), EC 1.1.1.26, 1.1.1.29, 1.1.99.14
   NAD + Glycolate ⇌ NADH + Glyoxalate + H+  (cytosol)
   Genes: capr:EQM14_11305 or cbol:CGC65_28295

4. 2-Keto-4-Hydroxyglutaric Aldolase (rxn18964_c), EC 4.1.3.16, 4.1.3.42
   4-Hydroxy-2-oxoglutarate ⇌ Glyoxalate + Pyruvate  (cytosol)
   Genes: tli:Tlie_1310 or dku:Desku_1631

5. (S)-2-Hydroxy-Acid Oxidase (rxn34231_c), EC 1.1.3.15
   O2 + Glycolate → H2O2 + Glyoxalate  (cytosol)
   Genes: bts:Btus_1991

6. Hydroxypyruvate Aldose-Ketose-Isomerase (rxn01015_c), EC 5.3.1.22
   Hydroxypyruvate ⇌ Tartronate semialdehyde  (cytosol)
   Genes: kqi:F1D05_28190 or ofo:BRW83_0356

7. Oxalate Decarboxylase (rxn34248_c), EC 4.1.1.2
   Oxalate + H+ → CO2 + Formate  (cytosol)
   Genes: bsx:C663_1932

8. Formyltetrahydrofolate Hydrolase (rxn32194_c), EC 3.5.1.10
   H2O + 10-Formyltetrahydrofolate ⇌ Formate + H+ + Tetrahydrofolate  (cytosol)
   Genes: tbh:Tbon_13540

9. Aminomethyltransferase (rxn19763_c), EC 1.4.4.2, 1.8.1.4, 2.1.2.10
   NAD + Glycine + Tetrahydrofolate ⇌ NADH + CO2 + NH3 + 5-10-Methylenetetrahydrofolate  (cytosol)
   Genes: ped:ING2D1G_0646